Succinyl-CoA degradation in Lynx pardinus

Class: Ketone metabolism. Proteins placed by automatic annotation (unreviewed entries).

Sub-pathway: acetoacetyl-CoA from succinyl-CoA
Step 1 of 1: 3-oxoacid CoA-transferase (EC 2.8.3.5). Genes: LYPA_23C015094 (A0A485NW42)
  a 3-oxo acid + succinyl-CoA = a 3-oxoacyl-CoA + succinate [RHEA:24564]
  acetoacetate + succinyl-CoA = acetoacetyl-CoA + succinate [RHEA:25480]
